FMN biosynthesis in Plasmodium reichenowi

Class: Cofactor biosynthesis. Proteins placed by automatic annotation (unreviewed entries).

Other members. Genes: PRCDC_1358000 (A0A060S3S0)
